Tyrosine metabolism - Paucimonas lemoignei
KEGG pathway plg00350
Organism: Paucimonas lemoignei (Prokaryotes > Bacteria > Betaproteobacteria > Paucimonas)
Genes are placed on KEGG's reference pathway by orthology. The organism may not use every step.
Class: Metabolism > Amino acid metabolism

[Tyrosine degradation, tyrosine => homogentisate (module M00044, complete in this genome)]
(1) L-Tyrosine <=> 3-(4-Hydroxyphenyl)pyruvate. L-Tyrosine + 2-Oxoglutarate <=> 3-(4-Hydroxyphenyl)pyruvate + L-Glutamate (R00734, EC 2.6.1.57, 2.6.1.9). Catalysed by histidinol-phosphate aminotransferase: hisC (NCTC10937_01039), hisC2 (NCTC10937_03984); aromatic-amino-acid transaminase: tyrB_1 (NCTC10937_00065), tyrB_2 (NCTC10937_03332).
(2) 3-(4-Hydroxyphenyl)pyruvate => Homogentisate. 3-(4-Hydroxyphenyl)pyruvate + Oxygen <=> Homogentisate + CO2 (R02521, EC 1.13.11.27). Catalysed by 4-hydroxyphenylpyruvate dioxygenase: hppD (NCTC10937_01908).
(3) Homogentisate => 4-Maleylacetoacetate. Homogentisate + Oxygen <=> 4-Maleylacetoacetate (R02519, EC 1.13.11.5). Catalysed by homogentisate 1,2-dioxygenase: hmgA (NCTC10937_01910).
(4) 4-Maleylacetoacetate <=> 4-Fumarylacetoacetate (R03181, EC 5.2.1.2). Catalysed by maleylacetoacetate isomerase: sspA_2 (NCTC10937_01907).
(5) 4-Fumarylacetoacetate => Acetoacetate + Fumarate. Acetoacetate + Fumarate <=> 4-Fumarylacetoacetate + H2O (R01364, EC 3.7.1.2). Catalysed by fumarylacetoacetase: fahA (NCTC10937_01911).

[Further reactions]
  3,4-Dihydroxyphenylacetaldehyde => 3,4-Dihydroxyphenylacetate. 3,4-Dihydroxyphenylacetaldehyde + NAD+ + H2O <=> 3,4-Dihydroxyphenylacetate + NADH + H+ (R03300, EC 1.2.1.39). Catalysed by phenylacetaldehyde dehydrogenase: feaB (NCTC10937_03003).
  Tyramine => 4-Hydroxyphenylacetaldehyde. Tyramine + H2O + Oxygen <=> 4-Hydroxyphenylacetaldehyde + Ammonia + Hydrogen peroxide (R02382, EC 1.4.3.4, 1.4.3.-). Catalysed by monoamine oxidase: puo (NCTC10937_00437); tyramine oxidase subunit A: soxB_4 (NCTC10937_03000).
  4-Hydroxyphenylacetaldehyde <=> 4-Hydroxyphenylacetate. 4-Hydroxyphenylacetaldehyde + NAD+ + H2O <=> 4-Hydroxyphenylacetate + NADH + H+ (R02695, EC 1.2.1.39). Catalysed by phenylacetaldehyde dehydrogenase: feaB.
  4-Hydroxyphenylacetate => 3,4-Dihydroxyphenylacetate. 4-Hydroxyphenylacetate + Oxygen + NADH + H+ <=> 3,4-Dihydroxyphenylacetate + NAD+ + H2O (R02698, EC 1.14.14.9). Catalysed by flavin reductase (NADH): hpaC (NCTC10937_03008).
  Succinate semialdehyde => Succinate. Succinate semialdehyde + NAD+ + H2O <=> Succinate + NADH + H+ (R00713, EC 1.2.1.16). Catalysed by succinate-semialdehyde dehydrogenase / glutarate-semialdehyde dehydrogenase: gabD_1 (NCTC10937_02965), gabD_2 (NCTC10937_05066).
  Succinate semialdehyde => Succinate. Succinate semialdehyde + NADP+ + H2O <=> Succinate + NADPH + H+ (R00714, EC 1.2.1.16, 1.2.1.79). Catalysed by succinate-semialdehyde dehydrogenase / glutarate-semialdehyde dehydrogenase: gabD_1, gabD_2.
  Dopamine => 3,4-Dihydroxyphenylacetaldehyde. Dopamine + H2O + Oxygen <=> 3,4-Dihydroxyphenylacetaldehyde + Ammonia + Hydrogen peroxide (R04300, EC 1.4.3.4, 1.4.3.-). Catalysed by monoamine oxidase: puo; tyramine oxidase subunit A: soxB_4.
  3-Methoxytyramine => 3-Methoxy-4-hydroxyphenylacetaldehyde. 3-Methoxytyramine + H2O + Oxygen <=> 3-Methoxy-4-hydroxyphenylacetaldehyde + Hydrogen peroxide + Ammonia (R04890, EC 1.4.3.4). Catalysed by monoamine oxidase: puo.
  L-Noradrenaline => 3,4-Dihydroxymandelaldehyde. L-Noradrenaline + H2O + Oxygen <=> 3,4-Dihydroxymandelaldehyde + Ammonia + Hydrogen peroxide (R02532, EC 1.4.3.4). Catalysed by monoamine oxidase: puo.
  L-Normetanephrine => 3-Methoxy-4-hydroxyphenylglycolaldehyde. L-Normetanephrine + H2O + Oxygen <=> 3-Methoxy-4-hydroxyphenylglycolaldehyde + Ammonia + Hydrogen peroxide (R04893, EC 1.4.3.4). Catalysed by monoamine oxidase: puo.
  L-Adrenaline => 3,4-Dihydroxymandelaldehyde. L-Adrenaline + H2O + Oxygen <=> 3,4-Dihydroxymandelaldehyde + Methylamine + Hydrogen peroxide (R02919, EC 1.4.3.4). Catalysed by monoamine oxidase: puo.
  L-Metanephrine => 3-Methoxy-4-hydroxyphenylglycolaldehyde. L-Metanephrine + H2O + Oxygen <=> 3-Methoxy-4-hydroxyphenylglycolaldehyde + Hydrogen peroxide + Methylamine (R04894, EC 1.4.3.4). Catalysed by monoamine oxidase: puo.
  3-Hydroxyphenylacetate => 3,4-Dihydroxyphenylacetate. 3-Hydroxyphenylacetate + Oxygen + NADH + H+ <=> 3,4-Dihydroxyphenylacetate + NAD+ + H2O (R03299, EC 1.14.14.9). Catalysed by flavin reductase (NADH): hpaC.
  3,4-Dihydroxyphenylethyleneglycol <=> 3,4-Dihydroxymandelaldehyde. 3,4-Dihydroxyphenylethyleneglycol + NAD+ <=> 3,4-Dihydroxymandelaldehyde + NADH + H+ (R04880, EC 1.1.1.1). Catalysed by S-(hydroxymethyl)glutathione dehydrogenase / alcohol dehydrogenase: adhC (NCTC10937_01491); alcohol dehydrogenase: adhB (NCTC10937_01281).

[Modules complete in this genome]
  Tyrosine degradation, tyrosine => homogentisate (M00044)
